Organism: Homo sapiens

Predicted complexes listed under this subunit:
[this subunit], DPY19L3, RSPO3 [hu.MAP3]
[this subunit], ISM2, DPY19L3, RSPO3 [hu.MAP3]

Subunit: C8B